Phytoene biosynthesis in Streptomyces reniochalinae

Class: Carotenoid biosynthesis. Proteins placed by automatic annotation (unreviewed entries).

Other members. Genes: hpnD (DQ392_24775, A0A367EDS7), DQ392_01655 (A0A367F6D0)
